# Cellular respiration > tricarboxylic acid cycle > 2-oxoglutarate dehydrogenase complex > component E1

Organism: Punica granatum
Source: MapMan bin assignment (PLAZA 5.0)

Genes assigned to this bin (2):
- PGR042G0001
- PGR004G0858

Identifier: 2.3.4.1
Parent bin: Cellular respiration > tricarboxylic acid cycle > 2-oxoglutarate dehydrogenase complex
